Pathway: Amino sugar and nucleotide sugar metabolism - Citrobacter rodentium
KEGG pathway cro00520
Organism: Citrobacter rodentium (Prokaryotes > Bacteria > Enterobacteria > Citrobacter)
Derived from the reference map by orthology, which does not show that the pathway is active here.
Class: Metabolism > Glycan biosynthesis and metabolism

UDP-MurNAc biosynthesis, Fru-6P => UDP-MurNAc (module M00995, complete in this genome):
1) D-Fructose 6-phosphate => D-Glucosamine 6-phosphate. L-Glutamine + D-Fructose 6-phosphate <=> L-Glutamate + D-Glucosamine 6-phosphate (R00768, EC 2.6.1.16). Catalysed by glutamine---fructose-6-phosphate transaminase (isomerizing): glmS (ROD_40111).
2) D-Glucosamine 6-phosphate <=> alpha-D-Glucosamine 1-phosphate. alpha-D-Glucosamine 1-phosphate <=> D-Glucosamine 6-phosphate (R02060, EC 5.4.2.10). Catalysed by phosphoglucosamine mutase: glmM (ROD_46451).
3) alpha-D-Glucosamine 1-phosphate => N-Acetyl-alpha-D-glucosamine 1-phosphate. Acetyl-CoA + alpha-D-Glucosamine 1-phosphate <=> CoA + N-Acetyl-alpha-D-glucosamine 1-phosphate (R05332, EC 2.3.1.157). Catalysed by bifunctional UDP-N-acetylglucosamine pyrophosphorylase / glucosamine-1-phosphate N-acetyltransferase: glmU (ROD_40101).
4) N-Acetyl-alpha-D-glucosamine 1-phosphate => UDP-N-acetyl-alpha-D-glucosamine. UTP + N-Acetyl-alpha-D-glucosamine 1-phosphate <=> Diphosphate + UDP-N-acetyl-alpha-D-glucosamine (R00416, EC 2.7.7.23). Catalysed by bifunctional UDP-N-acetylglucosamine pyrophosphorylase / glucosamine-1-phosphate N-acetyltransferase: glmU.
5) UDP-N-acetyl-alpha-D-glucosamine => UDP-N-acetyl-3-(1-carboxyvinyl)-D-glucosamine. Phosphoenolpyruvate + UDP-N-acetyl-alpha-D-glucosamine <=> UDP-N-acetyl-3-(1-carboxyvinyl)-D-glucosamine + Orthophosphate (R00660, EC 2.5.1.7). Catalysed by UDP-N-acetylglucosamine 1-carboxyvinyltransferase: murA (ROD_46311).
6) UDP-N-acetyl-3-(1-carboxyvinyl)-D-glucosamine => UDP-N-acetylmuramate. UDP-N-acetylmuramate + NAD+ <=> UDP-N-acetyl-3-(1-carboxyvinyl)-D-glucosamine + NADH + H+ (R03191, EC 1.3.1.98). Catalysed by UDP-N-acetylmuramate dehydrogenase: murB (ROD_37771). Alternatively: UDP-N-acetylmuramate + NADP+ <=> UDP-N-acetyl-3-(1-carboxyvinyl)-D-glucosamine + NADPH + H+ (R03192, EC 1.3.1.98). Catalysed by UDP-N-acetylmuramate dehydrogenase: murB.

UDP-Glc biosynthesis, Glc => UDP-Glc (module M00549, complete in this genome):
1) alpha-D-Glucose => alpha-D-Glucose 6-phosphate. ATP + alpha-D-Glucose <=> ADP + alpha-D-Glucose 6-phosphate (R01786, EC 2.7.1.2). Catalysed by glucokinase: glk (ROD_28061).
2) alpha-D-Glucose 6-phosphate <=> D-Glucose 1-phosphate. D-Glucose 1-phosphate <=> alpha-D-Glucose 6-phosphate (R00959, EC 5.4.2.2). Catalysed by phosphoglucomutase: pgm (ROD_06961).
3) D-Glucose 1-phosphate <=> UDP-glucose. UTP + D-Glucose 1-phosphate <=> Diphosphate + UDP-glucose (R00289, EC 2.7.7.9). Catalysed by UTP--glucose-1-phosphate uridylyltransferase: galU (ROD_17721), galF (ROD_21781).

GDP-Man biosynthesis, Fru-6P => GDP-Man (module M01000, complete in this genome):
1) D-Fructose 6-phosphate <=> D-Mannose 6-phosphate. D-Mannose 6-phosphate <=> D-Fructose 6-phosphate (R00772, EC 5.3.1.8). Catalysed by mannose-6-phosphate isomerase: manA (ROD_14511).
2) D-Mannose 6-phosphate <=> D-Mannose 1-phosphate (R01818, EC 5.4.2.8). Catalysed by phosphomannomutase: manB (ROD_21841).
3) D-Mannose 1-phosphate <=> GDP-mannose. GTP + D-Mannose 1-phosphate <=> Diphosphate + GDP-mannose (R00885, EC 2.7.7.13). Catalysed by mannose-1-phosphate guanylyltransferase: manC (ROD_21851).

UDP-Gal biosynthesis, Gal => UDP-Gal (module M00554, complete in this genome):
1) alpha-D-Galactose => alpha-D-Galactose 1-phosphate. ATP + alpha-D-Galactose <=> ADP + alpha-D-Galactose 1-phosphate (R01092, EC 2.7.1.6). Catalysed by galactokinase: galK (ROD_07531).
2) alpha-D-Galactose 1-phosphate <=> UDP-alpha-D-galactose. UDP-glucose + alpha-D-Galactose 1-phosphate <=> D-Glucose 1-phosphate + UDP-alpha-D-galactose (R00955, EC 2.7.7.12). Catalysed by UDPglucose--hexose-1-phosphate uridylyltransferase: galT (ROD_07541).

Further reactions:
* 1,6-Anhydro-N-acetyl-beta-muramate => N-Acetylmuramic acid 6-phosphate. ATP + 1,6-Anhydro-N-acetyl-beta-muramate + H2O <=> ADP + N-Acetylmuramic acid 6-phosphate (R12755, EC 2.7.1.170). Catalysed by anhydro-N-acetylmuramic acid kinase: anmK (ROD_14271).
* UDP-glucose => UDP-glucuronate. UDP-glucose + H2O + 2 NAD+ <=> UDP-glucuronate + 2 NADH + 2 H+ (R00286, EC 1.1.1.22). Catalysed by UDPglucose 6-dehydrogenase: ugd (ROD_21661).
* N-Acetyl-D-glucosamine => N-Acetyl-D-glucosamine 6-phosphate. ATP + N-Acetyl-D-glucosamine <=> ADP + N-Acetyl-D-glucosamine 6-phosphate (R01201, EC 2.7.1.59). Catalysed by N-acetylglucosamine kinase: nagK (ROD_11861).
* UDP-glucose <=> UDP-alpha-D-galactose (R00291, EC 5.1.3.2). Catalysed by UDP-glucose 4-epimerase: galE (ROD_07551).
* D-Glucosamine 6-phosphate => D-Fructose 6-phosphate. D-Glucosamine 6-phosphate + H2O <=> D-Fructose 6-phosphate + Ammonia (R00765, EC 3.5.99.6). Catalysed by glucosamine-6-phosphate deaminase: nagB (ROD_06801).
* UDP-N-acetyl-alpha-D-glucosamine <=> UDP-N-acetyl-D-mannosamine (R00420, EC 5.1.3.14). Catalysed by UDP-N-acetylglucosamine 2-epimerase (non-hydrolysing): rffE (ROD_39611).
* Chitin => N-Acetyl-D-glucosamine. Chitin + H2O <=> N-Acetyl-D-glucosamine + Chitin (R01206, EC 3.2.1.14). Catalysed by chitinase: ROD_12771, ROD_36011, ROD_44821, ROD_44831, ROD_44841, ROD_46591; bifunctional chitinase/lysozyme: ROD_44811.
* N-Acetyl-D-mannosamine => N-Acetyl-D-mannosamine 6-phosphate. ATP + N-Acetyl-D-mannosamine <=> ADP + N-Acetyl-D-mannosamine 6-phosphate (R02705, EC 2.7.1.60). Catalysed by N-acylmannosamine kinase: nanK (ROD_46001).
* N-Acetyl-D-mannosamine 6-phosphate <=> N-Acetyl-D-glucosamine 6-phosphate. N-Acetyl-D-glucosamine 6-phosphate <=> N-Acetyl-D-mannosamine 6-phosphate (R02087, EC 5.1.3.9). Catalysed by N-acylglucosamine-6-phosphate 2-epimerase: nanE (ROD_45991).
* N-Acetyl-D-glucosamine 6-phosphate => D-Glucosamine 6-phosphate. N-Acetyl-D-glucosamine 6-phosphate + H2O <=> D-Glucosamine 6-phosphate + Acetate (R02059, EC 3.5.1.25). Catalysed by N-acetylglucosamine-6-phosphate deacetylase: nagA (ROD_06791).
* N-Acetyl-D-glucosamine => N-Acetyl-D-glucosamine 6-phosphate. Protein N(pi)-phospho-L-histidine + N-Acetyl-D-glucosamine <=> Protein histidine + N-Acetyl-D-glucosamine 6-phosphate (R05199, EC 2.7.1.193). Catalysed by sugar PTS system EIIA component: crr (ROD_23761); N-acetylglucosamine PTS system EIICBA or EIICB component: nagE (ROD_06811).
* Chitin => Chitobiose. Chitin + H2O <=> Chitobiose + Chitin (R02334, EC 3.2.1.14). Catalysed by chitinase: ROD_12771, ROD_36011, ROD_44821, ROD_44831, ROD_44841, ROD_46591; bifunctional chitinase/lysozyme: ROD_44811.
* Chitobiose => N-Acetyl-D-glucosamine. Chitobiose + H2O <=> 2 N-Acetyl-D-glucosamine (R00022, EC 3.2.1.52). Catalysed by beta-N-acetylhexosaminidase: nagZ (ROD_11691).
* N-Acetylmuramic acid 6-phosphate <=> N-Acetyl-D-glucosamine 6-phosphate. (R)-Lactate + N-Acetyl-D-glucosamine 6-phosphate <=> N-Acetylmuramic acid 6-phosphate + H2O (R08555, EC 4.2.1.126). Catalysed by N-acetylmuramic acid 6-phosphate etherase: murQ (ROD_25061).
* N-Acetylmuramate => N-Acetylmuramic acid 6-phosphate. N-Acetylmuramate + Protein N(pi)-phospho-L-histidine <=> N-Acetylmuramic acid 6-phosphate + Protein histidine (R08559, EC 2.7.1.192). Catalysed by sugar PTS system EIIA component: crr.
* alpha-D-Glucose 6-phosphate <=> beta-D-Fructose 6-phosphate (R02740, EC 5.3.1.9). Catalysed by glucose-6-phosphate isomerase: pgi (ROD_37251); glucose-6-phosphate isomerase, archaeal: ROD_00271.
* alpha-D-Glucose 6-phosphate <=> D-Fructose 6-phosphate (R13199, EC 5.3.1.9). Catalysed by glucose-6-phosphate isomerase: pgi; glucose-6-phosphate isomerase, archaeal: ROD_00271.
* D-Glucose 1-phosphate <=> ADP-glucose. ATP + D-Glucose 1-phosphate <=> Diphosphate + ADP-glucose (R00948, EC 2.7.7.27). Catalysed by glucose-1-phosphate adenylyltransferase: glgC (ROD_43951).
* D-Glucose 1-phosphate => dTDP-glucose. dTTP + D-Glucose 1-phosphate <=> Diphosphate + dTDP-glucose (R02328, EC 2.7.7.24). Catalysed by glucose-1-phosphate thymidylyltransferase: rfbA (ROD_21751), rffH (ROD_39581).
* D-Mannose => D-Mannose 6-phosphate. Protein N(pi)-phospho-L-histidine + D-Mannose <=> Protein histidine + D-Mannose 6-phosphate (R02630, EC 2.7.1.191). Catalysed by mannose PTS system EIIA component: ROD_00311, ROD_38571; mannose PTS system EIIAB component: manX (ROD_18551); mannose PTS system EIIC component: ROD_00291, manY (ROD_18561); mannose PTS system EIID component: manZ (ROD_18571).
* D-Fructose => D-Fructose 6-phosphate. ATP + D-Fructose <=> ADP + D-Fructose 6-phosphate (R00760, EC 2.7.1.4). Catalysed by fructokinase: mak (ROD_04381).
* D-Glucose => alpha-D-Glucose 6-phosphate. Protein N(pi)-phospho-L-histidine + D-Glucose <=> Protein histidine + alpha-D-Glucose 6-phosphate (R02738, EC 2.7.1.199). Catalysed by sugar PTS system EIIA component: crr; glucose PTS system EIICB or EIICBA component: ptsG (ROD_11631); maltose/glucose PTS system EIICB component: malX (ROD_14481).

Compounds on the reference map, across all species:
UDP-glucose; D-Glucose; UDP-N-acetyl-alpha-D-glucosamine; UDP-alpha-D-galactose; D-Fructose 6-phosphate; D-Fructose; GDP-mannose; D-Glucose 1-phosphate; N-Acetyl-D-glucosamine; D-Mannose; UDP-glucuronate; D-Xylose; UDP-D-xylose; D-Glucuronate; UDP-N-acetyl-D-galactosamine; D-Arabinose; L-Arabinose; alpha-D-Glucose; D-Mannose 6-phosphate; GDP-L-fucose; D-Glucosamine; D-Galacturonate; D-Glucosamine 6-phosphate; N-Acetyl-D-glucosamine 6-phosphate; GDP-glucose; alpha-D-Galactose 1-phosphate; Chitin; ADP-glucose; CDP-glucose; UDP-D-galacturonate; D-Mannose 1-phosphate; N-Acetyl-D-mannosamine; alpha-D-Glucose 6-phosphate; Pectin; Chitosan; dTDP-glucose; UDP-L-arabinose; GDP-D-mannuronate; alpha-D-Galactose; L-Fucose; UDP-N-acetylmuramate; N-Acetyl-D-galactosamine; UDP-N-acetyl-D-mannosamine; UDP-apiose; Chitobiose; D-Galactosamine; GDP-L-galactose; 1,4-beta-D-Xylan; Arabinan; N-Acetylmuramate; L-Fucose 1-phosphate; UDP-alpha-D-galactofuranose; alpha-D-Xylose 1-phosphate; beta-L-Arabinose 1-phosphate; 1-Phospho-alpha-D-galacturonate; N-Acetyl-D-mannosamine 6-phosphate; N-Acetyl-alpha-D-glucosamine 1-phosphate; UDP-N-acetyl-3-(1-carboxyvinyl)-D-glucosamine; D-Glucuronate 1-phosphate; D-Glucosaminide; alpha-D-Glucosamine 1-phosphate; N-Acetyl-D-galactosamine 6-phosphate; D-Galactosamine 6-phosphate; UDP-6-sulfoquinovose; GDP-L-gulose; alpha-D-Arabinopyranose 1-phosphate; N-Acetylmuramic acid 6-phosphate; GDP-D-arabinopyranose; N-Acetyl-alpha-D-galactosamine 1-phosphate; UDP-L-arabinofuranose; 1,6-Anhydro-N-acetyl-beta-muramate; N-Acetylmuramic acid alpha-1-phosphate; alpha-D-Galactosamine 1-phosphate

Modules complete in this genome:
* UDP-Glc biosynthesis, Glc => UDP-Glc (M00549)
* UDP-Gal biosynthesis, Gal => UDP-Gal (M00554)
* UDP-GlcNAc biosynthesis, prokaryotes, Fru-6P => UDP-GlcNAc (M00909)
* UDP-MurNAc biosynthesis, Fru-6P => UDP-MurNAc (M00995)
* GDP-Man biosynthesis, Fru-6P => GDP-Man (M01000)

Related pathways:
* Glycolysis / Gluconeogenesis; Pentose and glucuronate interconversions; Fructose and mannose metabolism; Galactose metabolism; Ascorbate and aldarate metabolism; Starch and sucrose metabolism; Streptomycin biosynthesis; Polyketide sugar unit biosynthesis; Acarbose and validamycin biosynthesis; Lipopolysaccharide biosynthesis; Biosynthesis of various nucleotide sugars; Peptidoglycan biosynthesis
